Other semaphorin interactions

Organism: Mus musculus
Source: Reactome R-MMU-416700

Inferred computationally, by protein orthology, from the curated human pathway; names of forms and residue numbers follow that pathway's proteins.

References, PMID: 16314868, 23050142

Parent pathway: Semaphorin interactions

Steps (the source gives no order):

Step 1. SEMA4A binds to PLXND1
Inputs: PLXND1 + SEMA4A
Outputs: SEMA4A:PLXND1
Takes place in: plasma membrane
Where:
  SEMA4A:PLXND1 = complex of PLXND1, SEMA4A
References, PMID: 17318185, 18374575

Step 2. SEMA4D interacts with CD72
Inputs: SEMA4D + CD72
Outputs: SEMA4D:CD72
Takes place in: plasma membrane
Where:
  SEMA4D:CD72 = complex of SEMA4D, CD72
References, PMID: 12882840, 11114375

Step 3. SEMA7A binds to PLXNC1
Inputs: SEMA7A + PLXNC1
Outputs: SEMA7A:PLXNC1
Takes place in: plasma membrane
Where:
  SEMA7A:PLXNC1 = complex of SEMA7A, PLXNC1
References, PMID: 10520995

Step 4. SEMA3E binds to PLXND1
Inputs: PLXND1 [plasma membrane] + SEMA3E [extracellular region]
Outputs: SEMA3A:PLXND1 [plasma membrane]
Where:
  SEMA3A:PLXND1 = complex of PLXND1, SEMA3E
References, PMID: 15550623

Step 5. SEMA6D binds to PLXNA1:TREM2:DAP12
Inputs: SEMA6D + PLXNA1:TREM2:DAP12
Outputs: SEMA6D:PLXNA1:TREM2:DAP12
Takes place in: plasma membrane
Where:
  PLXNA1:TREM2:DAP12 = complex of DAP12 dimer:TREM2, PLXNA1
  DAP12 dimer:TREM2 = complex of Dap12 dimer, TREM2
  Dap12 dimer = complex of 2 Dap12 (Tyrobp)
  SEMA6D:PLXNA1:TREM2:DAP12 = complex of SEMA6D, PLXNA1:TREM2:DAP12
References, PMID: 16715077

Step 6. SEMA4D interacts with CD45
Inputs: PTPRC + SEMA4D
Outputs: SEMA4D:PTPRC
Takes place in: plasma membrane
Where:
  SEMA4D:PTPRC = complex of PTPRC, SEMA4D
References, PMID: 8955171, 10648410

Step 7. SEMA5A binds to PLXNB3
Inputs: PLXNB3 + SEMA5A
Outputs: SEMA5A:PLXNB3
Takes place in: plasma membrane
Where:
  SEMA5A:PLXNB3 = complex of PLXNB3, SEMA5A
References, PMID: 15218527

Members (14): Cd72, Plxna1, Plxnb3, Plxnc1, Plxnd1, Ptprc, Sema3e, Sema4a, Sema4d, Sema5a, Sema6d, Sema7a, Trem2, Tyrobp